Organism: Mycolicibacterium confluentis. Proteins placed by automatic annotation (unreviewed entries).

Sub-pathway: (S)-dihydroorotate from bicarbonate
Step 1 of 3: carbamoyl-phosphate synthase (glutamine-hydrolyzing) (EC 6.3.5.5); glutaminase (EC 3.5.1.2). Genes: carA (MCNF_25860, A0A7I7XYA9)
  hydrogencarbonate + L-glutamine + 2 ATP + H2O = carbamoyl phosphate + L-glutamate + 2 ADP + phosphate + 2 H(+) [RHEA:18633]
  L-glutamine + H2O = L-glutamate + NH4(+) [RHEA:15889]
Step 1 of 3: carbamoyl-phosphate synthase (glutamine-hydrolyzing) (EC 6.3.5.5); carbamoyl-phosphate synthase (ammonia) (EC 6.3.4.16). Genes: carB (MCNF_25850, A0A7I7XXC6)
  hydrogencarbonate + L-glutamine + 2 ATP + H2O = carbamoyl phosphate + L-glutamate + 2 ADP + phosphate + 2 H(+) [RHEA:18633]
  hydrogencarbonate + NH4(+) + 2 ATP = carbamoyl phosphate + 2 ADP + phosphate + 2 H(+) [RHEA:18029]
Step 2 of 3: aspartate carbamoyltransferase (EC 2.1.3.2). Genes: pyrB (MCNF_25890, A0A7I7XXV5)
  carbamoyl phosphate + L-aspartate = N-carbamoyl-L-aspartate + phosphate + H(+) [RHEA:20013]
Step 3 of 3: dihydroorotase (EC 3.5.2.3). Genes: pyrC (MCNF_25880, A0A7I7XYE3)
  (S)-dihydroorotate + H2O = N-carbamoyl-L-aspartate + H(+) [RHEA:24296]

Sub-pathway: orotate from (S)-dihydroorotate (quinone route)
Step 1 of 1: dihydroorotate dehydrogenase (quinone) (EC 1.3.5.2). Genes: pyrD (MCNF_18400, A0A7I7XVC9)
  (S)-dihydroorotate + a quinone = orotate + a quinol [RHEA:30187]

Sub-pathway: UMP from orotate
Step 1 of 2: orotate phosphoribosyltransferase (EC 2.4.2.10). Genes: pyrE (MCNF_41970, A0A7I7Y3K5)
  orotidine 5'-phosphate + diphosphate = orotate + 5-phospho-alpha-D-ribose 1-diphosphate [RHEA:10380]
Step 2 of 2: orotidine-5'-phosphate decarboxylase (EC 4.1.1.23). Genes: pyrF (MCNF_25840, A0A7I7XXE1)
  orotidine 5'-phosphate + H(+) = UMP + CO2 [RHEA:11596]

Not placed at a step:
Other members. Genes: MCNF_16090 (A0A7I7XV38)

Pathway: UMP biosynthesis via de novo pathway (pyrimidine metabolism) in Mycolicibacterium confluentis.
